# Epithelial cell signaling in Helicobacter pylori infection - Eulemur rufifrons (Bennett's brown lemur)
KEGG pathway eruf05120
Organism: Eulemur rufifrons (Bennett's brown lemur) (Eukaryotes > Animals > Mammals > Primates)
Projected from a reference pathway through KEGG orthologs, so not all of it need apply to this organism.
Only part of this genome's gene assignments is listed here.
Class: Human Diseases > Infectious disease: bacterial

Interactions and regulation (reference wiring, genes placed by orthology):
- Key: -> activation, -| inhibition, => induced expression, =| repressed expression, --- binding, -+- dissociation, ..> indirect effect, -/- lost interaction, ... state change.
- ADAM17 -> HBEGF
- HBEGF -> EGFR
- CXCL8 -> 138382690 [CXCR1]
- 138382690 [CXCR1] ..> ADAM10
- ADAM10 -> HBEGF
- CSK -| SRC/LYN
- MAP3K14 -> the complex of CHUK + IKBKG + IKBKB (phosphorylation)
- MAP2K4 -> MAPK8/MAPK9/MAPK10 (phosphorylation)
- MAPK8/MAPK9/MAPK10 -> JUN
- JUN => CXCL8; 138374562 [CXCL1_2_3]
- CHUK phosphorylates NFKBIA
- NFKBIA -+- NFKB1/RELA
- NFKB1/RELA => CCL5; 138374562 [CXCL1_2_3]; CXCL8
- IKBKB phosphorylates NFKBIA
- MAPK13 group (MAPK13, MAPK14, MAPK11, MAPK12) => CXCL8; 138374562 [CXCL1_2_3]
- PTPRZ1 ..> GIT1 (phosphorylation)
- NOD1 ..> NFKB1/RELA
- ATP6V1A group (ATP6V1A, ATP6V0D2, ATP6V0D1, ATP6V1B2, ATP6V1B1, ATP6V1C1, ATP6V1C2, ATP6V1D, ATP6V1E1, ATP6V1E2, ATP6V1F, ATP6V1G3, ATP6V1G1, ATP6V1G2, ATP6V0E2, ATP6V0E1, ATP6V0A4, TCIRG1, ATP6V0A1, ATP6V0A2, ATP6V0C, ATP6V0B, ATP6AP1) is linked to H+ (relation type not given)

Genes:
- PLCG1 (138401153): phosphatidylinositol phospholipase C, gamma-1 [K01116; EC 3.1.4.11]
- ATP6V1A (138386300): V-type H+-transporting ATPase subunit A [K02145; EC 7.1.2.2]
- ATP6V0D2 (138381770): V-type H+-transporting ATPase subunit d [K02146]
- ATP6V0D1 (138402088): V-type H+-transporting ATPase subunit d [K02146]
- ATP6V1B2 (138393745): V-type H+-transporting ATPase subunit B [K02147]
- ATP6V1B1 (138399841): V-type H+-transporting ATPase subunit B [K02147]
- ATP6V1C1 (138381708): V-type H+-transporting ATPase subunit C [K02148]
- ATP6V1C2 (138399523): V-type H+-transporting ATPase subunit C [K02148]
- ATP6V1D (138380690): V-type H+-transporting ATPase subunit D [K02149]
- ATP6V1E1 (138397620): V-type H+-transporting ATPase subunit E [K02150]
- ATP6V1E2 (138400181): V-type H+-transporting ATPase subunit E [K02150]
- ATP6V1F (138377375): V-type H+-transporting ATPase subunit F [K02151]
- ATP6V1G3 (138375821): V-type H+-transporting ATPase subunit G [K02152]
- ATP6V1G1 (138387516): V-type H+-transporting ATPase subunit G [K02152]
- ATP6V1G2 (138395725): V-type H+-transporting ATPase subunit G [K02152]
- ATP6V0E2 (138377271): V-type H+-transporting ATPase subunit e [K02153]
- ATP6V0E1 (138393125): V-type H+-transporting ATPase subunit e [K02153]
- ATP6V0A4 (138377281): V-type H+-transporting ATPase subunit a [K02154]
- TCIRG1 (138385397): V-type H+-transporting ATPase subunit a [K02154]
- ATP6V0A1 (138392141): V-type H+-transporting ATPase subunit a [K02154]
- ATP6V0A2 (138401693): V-type H+-transporting ATPase subunit a [K02154]
- ATP6V0C (138394732): V-type H+-transporting ATPase 16kDa proteolipid subunit [K02155]
- CASP3 (138399057): caspase 3 [K02187; EC 3.4.22.56]
- NFKB1 (138394013): nuclear factor NF-kappa-B p105 subunit [K02580]
- ATP6V0B (138389469): V-type H+-transporting ATPase 21kDa proteolipid subunit [K03661]
- ATP6AP1 (138379088): V-type H+-transporting ATPase S1 subunit [K03662]
- 138382690: C-X-C chemokine receptor type 1 [K04175]
- EGFR (138377172): epidermal growth factor receptor [K04361; EC 2.7.10.1]
- RAC1 (138394525): Ras-related C3 botulinum toxin substrate 1 [K04392]
- CDC42 (138389216): cell division control protein 42 [K04393]
- MAP2K4 (138392476): mitogen-activated protein kinase kinase 4 [K04430; EC 2.7.12.2]
- MAPK8 (138375976): mitogen-activated protein kinase 8/9/10 (c-Jun N-terminal kinase) [K04440; EC 2.7.11.24]
- MAPK9 (138383512): mitogen-activated protein kinase 8/9/10 (c-Jun N-terminal kinase) [K04440; EC 2.7.11.24]
- MAPK10 (138393970): mitogen-activated protein kinase 8/9/10 (c-Jun N-terminal kinase) [K04440; EC 2.7.11.24]
- MAPK13 (138395244): p38 MAP kinase [K04441; EC 2.7.11.24]
- MAPK14 (138395533): p38 MAP kinase [K04441; EC 2.7.11.24]
- MAPK11 (138396253): p38 MAP kinase [K04441; EC 2.7.11.24]
- MAPK12 (138397578): p38 MAP kinase [K04441; EC 2.7.11.24]
- JUN (138389557): transcription factor AP-1 [K04448]
- MAP3K14 (138391667): mitogen-activated protein kinase kinase kinase 14 [K04466; EC 2.7.11.25]
- CHUK (138376631): inhibitor of nuclear factor kappa-B kinase subunit alpha [K04467; EC 2.7.11.10]
- NFKBIA (138378882): NF-kappa-B inhibitor alpha [K04734]
- RELA (138385332): transcription factor p65 [K04735]
- MET (138377591): proto-oncogene tyrosine-protein kinase Met [K05099; EC 2.7.10.1]
- 138374562: growth-regulated protein homolog gamma-like [K05505]
- SRC (138401091): tyrosine-protein kinase Src [K05704; EC 2.7.10.2]
- CSK (138391781): C-terminal Src kinase [K05728; EC 2.7.10.4]
- GIT1 (138391995): G protein-coupled receptor kinase interactor 1 [K05737]
- LYN (138381345): tyrosine-protein kinase Lyn [K05854; EC 2.7.10.2]
- PLCG2 (138402189): phosphatidylinositol phospholipase C, gamma-2 [K05859; EC 3.1.4.11]
- ADAM17 (138400260): disintegrin and metalloproteinase domain-containing protein 17 [K06059; EC 3.4.24.86]
- F11R (138390753): junctional adhesion molecule 1 [K06089]
- ADAM10 (138392554): disintegrin and metalloproteinase domain-containing protein 10 [K06704; EC 3.4.24.81]
- JAM2 (138386160): junctional adhesion molecule 2 [K06735]
- JAM3 (138383670): junctional adhesion molecule 3 [K06785]
- IGSF5 (138386078): junctional adhesion molecule 4 [K06786]
- IKBKB (138393648): inhibitor of nuclear factor kappa-B kinase subunit beta [K07209; EC 2.7.11.10]
- IKBKG (138378585): inhibitor of nuclear factor kappa-B kinase subunit gamma [K07210]
- PTPN11 (138401445): tyrosine-protein phosphatase non-receptor type 11 [K07293; EC 3.1.3.48]
- PTPRZ1 (138376999): receptor-type tyrosine-protein phosphatase zeta [K08114; EC 3.1.3.48]
- HBEGF (138393074): heparin-binding EGF-like growth factor [K08523]
- NOD1 (138376885): nucleotide-binding oligomerization domain-containing protein 1 [K08727]
- CXCL8 (138374696): interleukin 8 [K10030]
- CCL5 (138391376): C-C motif chemokine 5 [K12499]
